Protein biosynthesis > ribosome biogenesis > rRNA biosynthesis > ITS1 rRNA removal > assembly factor (BRX1)
Carica papaya, MapMan bin assignment (PLAZA 5.0)

Identifier: 17.1.1.8.1
Parent bin: Protein biosynthesis > ribosome biogenesis > rRNA biosynthesis > ITS1 rRNA removal

Genes assigned to this bin (1):
- Cpa.g.sc80.31
